# Pantothenate and CoA biosynthesis - Geoalkalibacter subterraneus
KEGG pathway gsb00770
Organism: Geoalkalibacter subterraneus (Prokaryotes > Bacteria > Thermodesulfobacteriota > Geoalkalibacter)
Genes are placed on KEGG's reference pathway by orthology. The organism may not use every step.
Class: Metabolism > Metabolism of cofactors and vitamins

[Coenzyme A biosynthesis, pantothenate => CoA (module M00120, complete in this genome)]
Step 1: Pantothenate => D-4'-Phosphopantothenate. ATP + Pantothenate <=> ADP + D-4'-Phosphopantothenate (R03018, EC 2.7.1.33). Catalysed by type III pantothenate kinase: GSUB_05755.
Step 2: D-4'-Phosphopantothenate => (R)-4'-Phosphopantothenoyl-L-cysteine. CTP + D-4'-Phosphopantothenate + L-Cysteine <=> CMP + Diphosphate + (R)-4'-Phosphopantothenoyl-L-cysteine (R04231, EC 6.3.2.5). Catalysed by phosphopantothenoylcysteine decarboxylase / phosphopantothenate---cysteine ligase: GSUB_04740.
Step 3: (R)-4'-Phosphopantothenoyl-L-cysteine => Pantetheine 4'-phosphate. (R)-4'-Phosphopantothenoyl-L-cysteine <=> Pantetheine 4'-phosphate + CO2 (R03269, EC 4.1.1.36). Catalysed by phosphopantothenoylcysteine decarboxylase / phosphopantothenate---cysteine ligase: GSUB_04740.
Step 4: Pantetheine 4'-phosphate <=> Dephospho-CoA. ATP + Pantetheine 4'-phosphate <=> Diphosphate + Dephospho-CoA (R03035, EC 2.7.7.3). Catalysed by pantetheine-phosphate adenylyltransferase: coaD (GSUB_10250).
Step 5: Dephospho-CoA => CoA. ATP + Dephospho-CoA <=> ADP + CoA (R00130, EC 2.7.1.24). Catalysed by dephospho-CoA kinase: GSUB_03200.

[Pantothenate biosynthesis, valine/L-aspartate => pantothenate (module M00119, partly present)]
Step 1: L-Valine <=> 3-Methyl-2-oxobutanoic acid. L-Valine + 2-Oxoglutarate <=> 3-Methyl-2-oxobutanoic acid + L-Glutamate (R01214, EC 2.6.1.42). Catalysed by branched-chain amino acid aminotransferase: GSUB_01955, GSUB_04405.
Step 2: 3-Methyl-2-oxobutanoic acid => 2-Dehydropantoate. 5,10-Methylenetetrahydrofolate + 3-Methyl-2-oxobutanoic acid + H2O <=> Tetrahydrofolate + 2-Dehydropantoate (R01226, EC 2.1.2.11). Catalysed by 3-methyl-2-oxobutanoate hydroxymethyltransferase: GSUB_06465.
Step 3: 2-Dehydropantoate <=> (R)-Pantoate. (R)-Pantoate + NADP+ <=> 2-Dehydropantoate + NADPH + H+ (R02472, EC 1.1.1.169). Catalysed by 2-dehydropantoate 2-reductase: GSUB_00450.
Step 4: New starting compound: L-Aspartate => beta-Alanine. Reaction R00489. No gene is listed for this step.
Step 5: (R)-Pantoate + beta-Alanine => Pantothenate. ATP + (R)-Pantoate + beta-Alanine <=> AMP + Diphosphate + Pantothenate (R02473, EC 6.3.2.1). Catalysed by pantoate--beta-alanine ligase: GSUB_06470.

[Further reactions]
- Pantetheine 4'-phosphate <=> Dephospho-CoA. Dephospho-CoA + H2O <=> Pantetheine 4'-phosphate + AMP (R03036, EC 3.6.1.9). Catalysed by nucleoside triphosphate diphosphatase: GSUB_07635.
- CoA + Apo-[acyl-carrier protein] => Acyl-carrier protein + Adenosine 3',5'-bisphosphate. CoA + Apo-[acyl-carrier protein] <=> Adenosine 3',5'-bisphosphate + Acyl-carrier protein (R01625, EC 2.7.8.7). Catalysed by holo-[acyl-carrier protein] synthase: acpS (GSUB_12370).
- Acyl-carrier protein => Pantetheine 4'-phosphate + Apo-[acyl-carrier protein]. Acyl-carrier protein + H2O <=> Pantetheine 4'-phosphate + Apo-[acyl-carrier protein] (R01623, EC 3.1.4.14). Catalysed by acyl carrier protein phosphodiesterase: GSUB_04150.
- Pyruvate => (S)-2-Acetolactate. (S)-2-Acetolactate + CO2 <=> 2 Pyruvate (R00226, EC 2.2.1.6). Catalysed by acetolactate synthase I/II/III large subunit: GSUB_08785, GSUB_10925, GSUB_12790; acetolactate synthase I/III small subunit: GSUB_10920.
- (S)-2-Acetolactate => (R)-2,3-Dihydroxy-3-methylbutanoate. (R)-2,3-Dihydroxy-3-methylbutanoate + NADP+ <=> (S)-2-Acetolactate + NADPH + H+ (R04439, EC 1.1.1.86). Catalysed by ketol-acid reductoisomerase: GSUB_10915.
- (R)-2,3-Dihydroxy-3-methylbutanoate => 3-Methyl-2-oxobutanoic acid. (R)-2,3-Dihydroxy-3-methylbutanoate <=> 3-Methyl-2-oxobutanoic acid + H2O (R04441, EC 4.2.1.9). Catalysed by dihydroxy-acid dehydratase: GSUB_10930.
- Pantetheine => Pantetheine 4'-phosphate. ATP + Pantetheine <=> ADP + Pantetheine 4'-phosphate (R02971, EC 2.7.1.33). Catalysed by type III pantothenate kinase: GSUB_05755.
- N-((R)-Pantothenoyl)-L-cysteine => (R)-4'-Phosphopantothenoyl-L-cysteine. ATP + N-((R)-Pantothenoyl)-L-cysteine <=> ADP + (R)-4'-Phosphopantothenoyl-L-cysteine (R04391, EC 2.7.1.33). Catalysed by type III pantothenate kinase: GSUB_05755.

[Modules complete in this genome]
- Valine/isoleucine biosynthesis, pyruvate => valine / 2-oxobutanoate => isoleucine (M00019)
- Coenzyme A biosynthesis, pantothenate => CoA (M00120)
